# Protein modification > phosphorylation > CMGC protein kinase superfamily > protein kinase (MAPK)

Organism: Oryza sativa ssp. indica
Source: MapMan bin assignment (PLAZA 5.0)

Genes assigned to this bin (15):
- OsR498G0101587800.01
- OsR498G0101636800.01
- OsR498G0101709700.01
- OsR498G0202972400.01
- OsR498G0305716200.01
- OsR498G0509721500.01
- OsR498G0511355000.01
- OsR498G0511392300.01
- OsR498G0511410500.01
- OsR498G0611646000.01
- OsR498G0613249300.01
- OsR498G0613281300.01
- OsR498G0815225900.01
- OsR498G1019094300.01
- OsR498G1119793700.01

Identifier: 18.4.3.6
Parent bin: Protein modification > phosphorylation > CMGC protein kinase superfamily
